# Methane metabolism - Methanocaldococcus vulcanius
KEGG pathway mvu00680
Organism: Methanocaldococcus vulcanius (Prokaryotes > Archaea > Methanobacteriota > Methanocaldococcus)
Genes are placed on KEGG's reference pathway by orthology. The organism may not use every step.
Class: Metabolism > Energy metabolism

Methane is metabolized principally by methanotrophs and methanogens in the global carbon cycle. Methanotrophs consume methane as the only source of carbon, while methanogens produce methane as a metabolic byproduct. Methylotrophs, which are microorganisms that can obtain energy for growth by oxidizing one-carbon compounds, such as methanol and methane, are situated between methanotrophs and methanogens. Methanogens can obtain energy for growth by converting a limited number of substrates to methane under anaerobic conditions. Three types of methanogenic pathways are known: CO2 to methane, methanol to methane, and acetate to methane. Methanogens use 2-mercaptoethanesulfonate (CoM; coenzyme M) as the terminal methyl carrier in methanogenesis and have four enzymes for CoM biosynthesis. Coenzyme B-Coenzyme M heterodisulfide reductase (Hdr), requiring for the final reaction steps of methanogenic pathway, is divided into two types: cytoplasmic HdrABC in most methanogens and membrane-bound HdrED in Methanosarcina species. In methanotrophs and methyltrophs methane is oxidized to form formaldehyde, which is at the diverging point for further oxidation to CO2 for energy source and assimilation for biosynthesis. There are three pathways that convert formaldehyde to C2 or C3 compounds: serine pathway, ribulose monophosphate pathway, and xylulose monophosphate pathway. The first two pathways are found in prokaryotes and the third is found in yeast. As a special case of methylotrophs, various amines can be used as carbon sources in trimethylamine metabolism.

## Methanogenesis, CO2 => methane (module M00567, complete in this genome)
1. CO2 => Formylmethanofuran. Formylmethanofuran + 2 Oxidized ferredoxin + H2O <=> Methanofuran + 2 Reduced ferredoxin + CO2 + 2 H+ (R03015, EC 1.2.7.12). Catalysed by formylmethanofuran dehydrogenase subunit A: Metvu_0799; formylmethanofuran dehydrogenase subunit B: Metvu_0713, Metvu_1491; formylmethanofuran dehydrogenase subunit C: Metvu_0797; formylmethanofuran dehydrogenase subunit D: Metvu_0800; 4Fe-4S ferredoxin: Metvu_0803; 4Fe-4S ferredoxin: Metvu_0802; 4Fe-4S ferredoxin: Metvu_0801; formylmethanofuran dehydrogenase subunit E: Metvu_0708.
2. Formylmethanofuran => 5-Formyl-5,6,7,8-tetrahydromethanopterin. Formylmethanofuran + 5,6,7,8-Tetrahydromethanopterin <=> Methanofuran + 5-Formyl-5,6,7,8-tetrahydromethanopterin (R03390, EC 2.3.1.101). Catalysed by formylmethanofuran--tetrahydromethanopterin N-formyltransferase: Metvu_0497.
3. 5-Formyl-5,6,7,8-tetrahydromethanopterin <=> 5,10-Methenyltetrahydromethanopterin. 5,10-Methenyltetrahydromethanopterin + H2O <=> 5-Formyl-5,6,7,8-tetrahydromethanopterin + H+ (R03464, EC 3.5.4.27). Catalysed by methenyltetrahydromethanopterin cyclohydrolase: Metvu_1361.
4. 5,10-Methenyltetrahydromethanopterin => 5,10-Methylenetetrahydromethanopterin. 5,10-Methylenetetrahydromethanopterin + Coenzyme F420 + H+ <=> 5,10-Methenyltetrahydromethanopterin + Reduced coenzyme F420 (R04456, EC 1.5.98.1). Catalysed by methylenetetrahydromethanopterin dehydrogenase: Metvu_0302. Alternatively: 5,10-Methenyltetrahydromethanopterin + Hydrogen <=> 5,10-Methylenetetrahydromethanopterin + H+ (R04455, EC 1.12.98.2). Catalysed by 5,10-methenyltetrahydromethanopterin hydrogenase: Metvu_0027.
5. 5,10-Methylenetetrahydromethanopterin => 5-Methyl-5,6,7,8-tetrahydromethanopterin. 5,10-Methylenetetrahydromethanopterin + Reduced coenzyme F420 <=> 5-Methyl-5,6,7,8-tetrahydromethanopterin + Coenzyme F420 (R04464, EC 1.5.98.2). Catalysed by 5,10-methylenetetrahydromethanopterin reductase: Metvu_0160.
6. 5-Methyl-5,6,7,8-tetrahydromethanopterin + Coenzyme M <=> 2-(Methylthio)ethanesulfonate. 5-Methyl-5,6,7,8-tetrahydromethanopterin + Coenzyme M + 2 Sodium cation(side 1) <=> 5,6,7,8-Tetrahydromethanopterin + 2-(Methylthio)ethanesulfonate + 2 Sodium cation(side 2) (R04347, EC 7.2.1.4). Catalysed by tetrahydromethanopterin S-methyltransferase subunit A: Metvu_0154; tetrahydromethanopterin S-methyltransferase subunit B: Metvu_0153; tetrahydromethanopterin S-methyltransferase subunit C: Metvu_0152; tetrahydromethanopterin S-methyltransferase subunit D: Metvu_0151; tetrahydromethanopterin S-methyltransferase subunit E: Metvu_0150; tetrahydromethanopterin S-methyltransferase subunit F: Metvu_0155; tetrahydromethanopterin S-methyltransferase subunit G: Metvu_0156; tetrahydromethanopterin S-methyltransferase subunit H: Metvu_0157.
7. 2-(Methylthio)ethanesulfonate + Coenzyme B => Methane + Coenzyme M 7-mercaptoheptanoylthreonine-phosphate heterodisulfide. Coenzyme B + 2-(Methylthio)ethanesulfonate <=> Coenzyme M 7-mercaptoheptanoylthreonine-phosphate heterodisulfide + Methane (R04541, EC 2.8.4.1). Catalysed by methyl-coenzyme M reductase alpha subunit: Metvu_0149, Metvu_1194; methyl-coenzyme M reductase beta subunit: Metvu_0145, Metvu_1192; methyl-coenzyme M reductase gamma subunit: Metvu_0148, Metvu_1193.
8. Coenzyme M 7-mercaptoheptanoylthreonine-phosphate heterodisulfide => Coenzyme B + Coenzyme M. Coenzyme B + Coenzyme M + 2 Oxidized ferredoxin <=> Coenzyme M 7-mercaptoheptanoylthreonine-phosphate heterodisulfide + 2 Reduced ferredoxin + 2 H+ (R11931, EC 1.8.7.3). Catalysed by heterodisulfide reductase subunit A2: Metvu_0714, Metvu_1485; heterodisulfide reductase subunit B2: Metvu_0280, Metvu_0442; heterodisulfide reductase subunit C2: Metvu_0281, Metvu_0443. Alternatively: Coenzyme B + Coenzyme M + 2 Coenzyme F420 + 2 Reduced ferredoxin + 2 H+ <=> Coenzyme M 7-mercaptoheptanoylthreonine-phosphate heterodisulfide + 2 Reduced coenzyme F420 + 2 Oxidized ferredoxin (R11928, EC 1.8.98.4). Catalysed by heterodisulfide reductase subunit A2: Metvu_0714, Metvu_1485; heterodisulfide reductase subunit B2: Metvu_0280, Metvu_0442; heterodisulfide reductase subunit C2: Metvu_0281, Metvu_0443. Alternatively: Coenzyme B + Coenzyme M + 2 Reduced ferredoxin + 2 H+ <=> Coenzyme M 7-mercaptoheptanoylthreonine-phosphate heterodisulfide + 2 Oxidized ferredoxin + 2 Hydrogen (R11943, EC 1.8.98.5). Catalysed by heterodisulfide reductase subunit A2: Metvu_0714, Metvu_1485; heterodisulfide reductase subunit B2: Metvu_0280, Metvu_0442; heterodisulfide reductase subunit C2: Metvu_0281, Metvu_0443; F420-non-reducing hydrogenase large subunit: Metvu_0716, Metvu_1488; F420-non-reducing hydrogenase iron-sulfur subunit: Metvu_0718, Metvu_1486; F420-non-reducing hydrogenase small subunit: Metvu_0717, Metvu_1487. Alternatively: Coenzyme B + Coenzyme M + 2 Reduced ferredoxin + 2 CO2 + 2 H+ <=> Coenzyme M 7-mercaptoheptanoylthreonine-phosphate heterodisulfide + 2 Oxidized ferredoxin + 2 Formate (R11944, EC 1.8.98.6). Catalysed by formate dehydrogenase (coenzyme F420) beta subunit: Metvu_0710; heterodisulfide reductase subunit A2: Metvu_0714, Metvu_1485; heterodisulfide reductase subunit B2: Metvu_0280, Metvu_0442; heterodisulfide reductase subunit C2: Metvu_0281, Metvu_0443; F420-non-reducing hydrogenase iron-sulfur subunit: Metvu_0718, Metvu_1486; formate dehydrogenase (coenzyme F420) alpha subunit: Metvu_0711, Metvu_1163.

## 2-Oxocarboxylic acid chain extension, 2-oxoglutarate => 2-oxoadipate => 2-oxopimelate => 2-oxosuberate (module M00608, complete in this genome)
1. 2-Oxoglutarate + Acetyl-CoA => (R)-2-Hydroxybutane-1,2,4-tricarboxylate. Acetyl-CoA + H2O + 2-Oxoglutarate <=> (R)-2-Hydroxybutane-1,2,4-tricarboxylate + CoA (R00271, EC 2.3.3.14). Catalysed by methanogen homocitrate synthase: Metvu_1576.
2. (R)-2-Hydroxybutane-1,2,4-tricarboxylate => (Z)-But-1-ene-1,2,4-tricarboxylate. (R)-2-Hydroxybutane-1,2,4-tricarboxylate <=> (Z)-But-1-ene-1,2,4-tricarboxylate + H2O (R03444, EC 4.2.1.114). Catalysed by methanogen homoaconitase large subunit: Metvu_1303; methanogen homoaconitase small subunit: Metvu_0677, Metvu_0864.
3. (Z)-But-1-ene-1,2,4-tricarboxylate => Homoisocitrate. Homoisocitrate <=> (Z)-But-1-ene-1,2,4-tricarboxylate + H2O (R04371, EC 4.2.1.114). Catalysed by methanogen homoaconitase large subunit: Metvu_1303; methanogen homoaconitase small subunit: Metvu_0677, Metvu_0864.
Alternative to steps 2-3: (R)-2-Hydroxybutane-1,2,4-tricarboxylate <=> Homoisocitrate (R09720, EC 4.2.1.114). Catalysed by methanogen homoaconitase large subunit: Metvu_1303; methanogen homoaconitase small subunit: Metvu_0677, Metvu_0864.
4. Homoisocitrate => 2-Oxoadipate. Homoisocitrate + NAD+ <=> 2-Oxoadipate + CO2 + NADH + H+ (R01934, EC 1.1.1.87). Catalysed by methanogen homoisocitrate dehydrogenase: Metvu_0752.
5. 2-Oxoadipate + Acetyl-CoA => (R)-(Homo)2-citrate. 2-Oxoadipate + Acetyl-CoA + H2O <=> (R)-(Homo)2-citrate + CoA (R08331, EC 2.3.3.-). Catalysed by methanogen homocitrate synthase: Metvu_1576.
6. (R)-(Homo)2-citrate => cis-(Homo)2-aconitate. (R)-(Homo)2-citrate <=> cis-(Homo)2-aconitate + H2O (R10392, EC 4.2.1.114). Catalysed by methanogen homoaconitase large subunit: Metvu_1303; methanogen homoaconitase small subunit: Metvu_0677, Metvu_0864.
7. cis-(Homo)2-aconitate => (-)-threo-Iso(homo)2-citrate. cis-(Homo)2-aconitate + H2O <=> (-)-threo-Iso(homo)2-citrate (R10393, EC 4.2.1.114). Catalysed by methanogen homoaconitase large subunit: Metvu_1303; methanogen homoaconitase small subunit: Metvu_0677, Metvu_0864.
Alternative to steps 6-7: (R)-(Homo)2-citrate <=> (-)-threo-Iso(homo)2-citrate (R10391, EC 4.2.1.114). Catalysed by methanogen homoaconitase large subunit: Metvu_1303; methanogen homoaconitase small subunit: Metvu_0677, Metvu_0864.
8. (-)-threo-Iso(homo)2-citrate => 2-Oxopimelate. (-)-threo-Iso(homo)2-citrate + NAD+ <=> 2-Oxopimelate + CO2 + NADH + H+ (R08214, EC 1.1.1.-). Catalysed by methanogen homoisocitrate dehydrogenase: Metvu_0752.
9. 2-Oxopimelate + Acetyl-CoA => (R)-(Homo)3-citrate. 2-Oxopimelate + Acetyl-CoA + H2O <=> (R)-(Homo)3-citrate + CoA (R08332, EC 2.3.3.-). Catalysed by methanogen homocitrate synthase: Metvu_1576.
10. (R)-(Homo)3-citrate => cis-(Homo)3-aconitate. (R)-(Homo)3-citrate <=> cis-(Homo)3-aconitate + H2O (R10395, EC 4.2.1.114). Catalysed by methanogen homoaconitase large subunit: Metvu_1303; methanogen homoaconitase small subunit: Metvu_0677, Metvu_0864.
11. cis-(Homo)3-aconitate => (-)-threo-Iso(homo)3-citrate. cis-(Homo)3-aconitate + H2O <=> (-)-threo-Iso(homo)3-citrate (R10396, EC 4.2.1.114). Catalysed by methanogen homoaconitase large subunit: Metvu_1303; methanogen homoaconitase small subunit: Metvu_0677, Metvu_0864.
Alternative to steps 10-11: (R)-(Homo)3-citrate <=> (-)-threo-Iso(homo)3-citrate (R10394, EC 4.2.1.114). Catalysed by methanogen homoaconitase large subunit: Metvu_1303; methanogen homoaconitase small subunit: Metvu_0677, Metvu_0864.
12. (-)-threo-Iso(homo)3-citrate => 2-Oxosuberate. (-)-threo-Iso(homo)3-citrate + NAD+ <=> 2-Oxosuberate + CO2 + NADH + H+ (R08215, EC 1.1.1.-). Catalysed by methanogen homoisocitrate dehydrogenase: Metvu_0752.

## F420 biosynthesis, archaea (module M00378, complete in this genome)
1. 5-Amino-6-(1-D-ribitylamino)uracil => 5-Amino-5-(4-hydroxybenzyl)-6-(D-ribitylimino)-5,6-dihydrouracil. 5-Amino-6-(1-D-ribitylamino)uracil + L-Tyrosine + S-Adenosyl-L-methionine <=> 5-Amino-5-(4-hydroxybenzyl)-6-(D-ribitylimino)-5,6-dihydrouracil + Iminoglycine + L-Methionine + 5'-Deoxyadenosine (R12161, EC 2.5.1.147). Catalysed by 5-amino-6-(D-ribitylamino)uracil---L-tyrosine 4-hydroxyphenyl transferase: Metvu_0742.
2. 5-Amino-5-(4-hydroxybenzyl)-6-(D-ribitylimino)-5,6-dihydrouracil => 7,8-Didemethyl-8-hydroxy-5-deazariboflavin. 5-Amino-5-(4-hydroxybenzyl)-6-(D-ribitylimino)-5,6-dihydrouracil + S-Adenosyl-L-methionine <=> 7,8-Didemethyl-8-hydroxy-5-deazariboflavin + Ammonia + L-Methionine + 5'-Deoxyadenosine (R12162, EC 4.3.1.32). Catalysed by 7,8-didemethyl-8-hydroxy-5-deazariboflavin synthase: Metvu_0187.
3. New starting compound: (2S)-2-Phospholactate => (2S)-Lactyl-2-diphospho-5'-guanosine. (2S)-2-Phospholactate + GTP <=> (2S)-Lactyl-2-diphospho-5'-guanosine + Diphosphate (R09397, EC 2.7.7.68). Catalysed by 2-phospho-L-lactate/phosphoenolpyruvate guanylyltransferase: Metvu_0088.
4. (2S)-Lactyl-2-diphospho-5'-guanosine + 7,8-Didemethyl-8-hydroxy-5-deazariboflavin => Coenzyme F420-0. 7,8-Didemethyl-8-hydroxy-5-deazariboflavin + (2S)-Lactyl-2-diphospho-5'-guanosine <=> Coenzyme F420-0 + GMP (R09398, EC 2.7.8.28). Catalysed by LPPG:FO 2-phospho-L-lactate transferase: Metvu_0809.
5. Coenzyme F420-0 => Coenzyme F420-1. Coenzyme F420-0 + GTP + L-Glutamate <=> Coenzyme F420-1 + GDP + Orthophosphate (R09399, EC 6.3.2.31). Catalysed by coenzyme F420-0:L-glutamate ligase / coenzyme F420-1:gamma-L-glutamate ligase: Metvu_1689.
6. Coenzyme F420-1 => Coenzyme F420. Coenzyme F420-1 + GTP + L-Glutamate <=> Coenzyme F420 + GDP + Orthophosphate (R09400, EC 6.3.2.34). Catalysed by coenzyme F420-0:L-glutamate ligase / coenzyme F420-1:gamma-L-glutamate ligase: Metvu_1689.

## Methanofuran biosynthesis (module M00935, complete in this genome)
1. D-Glyceraldehyde 3-phosphate => (5-Formylfuran-3-yl)methyl phosphate. (5-Formylfuran-3-yl)methyl phosphate + Orthophosphate + 2 H2O <=> 2 D-Glyceraldehyde 3-phosphate (R10935, EC 4.2.3.153). Catalysed by (5-formylfuran-3-yl)methyl phosphate synthase: Metvu_1271.
2. (5-Formylfuran-3-yl)methyl phosphate => [5-(Aminomethyl)furan-3-yl]methyl phosphate. (5-Formylfuran-3-yl)methyl phosphate + L-Alanine <=> [5-(Aminomethyl)furan-3-yl]methyl phosphate + Pyruvate (R11038, EC 2.6.1.108). Catalysed by (5-formylfuran-3-yl)methyl phosphate transaminase: Metvu_0344.
3. [5-(Aminomethyl)furan-3-yl]methyl phosphate => [5-(Aminomethyl)furan-3-yl]methyl diphosphate. [5-(Aminomethyl)furan-3-yl]methyl phosphate + ATP <=> [5-(Aminomethyl)furan-3-yl]methyl diphosphate + ADP (R11039, EC 2.7.4.31). Catalysed by 5-(aminomethyl)-3-furanmethanol phosphate kinase: Metvu_0230.
4. New starting compound: L-Tyrosine => Tyramine. L-Tyrosine <=> Tyramine + CO2 (R00736, EC 4.1.1.25). Catalysed by tyrosine decarboxylase / aspartate 1-decarboxylase: Metvu_1091.
5. Tyramine => gamma-Glutamyltyramine. ATP + Tyramine + L-Glutamate <=> ADP + Orthophosphate + gamma-Glutamyltyramine (R10902, EC 6.3.4.24). Catalysed by tyramine---L-glutamate ligase: Metvu_0080.
6. [5-(Aminomethyl)furan-3-yl]methyl diphosphate + gamma-Glutamyltyramine => (4-{4-[2-(gamma-L-Glutamylamino)ethyl]phenoxymethyl}furan-2-yl)methanamine. [5-(Aminomethyl)furan-3-yl]methyl diphosphate + gamma-Glutamyltyramine <=> (4-{4-[2-(gamma-L-Glutamylamino)ethyl]phenoxymethyl}furan-2-yl)methanamine + Diphosphate (R11040, EC 2.5.1.131). Catalysed by (4-(4-[2-(gamma-L-glutamylamino)ethyl]phenoxymethyl)furan-2-yl)methanamine synthase: Metvu_0143.

## Coenzyme M biosynthesis (module M00358, complete in this genome)
1. Phosphoenolpyruvate => (2R)-O-Phospho-3-sulfolactate. (2R)-O-Phospho-3-sulfolactate <=> Sulfite + Phosphoenolpyruvate (R07476, EC 4.4.1.19). Catalysed by phosphosulfolactate synthase: Metvu_1522.
2. (2R)-O-Phospho-3-sulfolactate => (2R)-3-Sulfolactate. (2R)-O-Phospho-3-sulfolactate + H2O <=> (2R)-3-Sulfolactate + Orthophosphate (R05789, EC 3.1.3.71). Catalysed by 2-phosphosulfolactate phosphatase: Metvu_0374.
3. (2R)-3-Sulfolactate => 3-Sulfopyruvate. (2R)-3-Sulfolactate + NAD+ <=> 3-Sulfopyruvate + NADH + H+ (R07136, EC 1.1.1.337, 1.1.1.37). Catalysed by malate dehydrogenase: Metvu_0361; L-2-hydroxycarboxylate dehydrogenase (NAD+): Metvu_0738.
4. 3-Sulfopyruvate => Sulfoacetaldehyde. 3-Sulfopyruvate <=> Sulfoacetaldehyde + CO2 (R05774, EC 4.1.1.79). Catalysed by sulfopyruvate decarboxylase subunit alpha: Metvu_1521; sulfopyruvate decarboxylase subunit beta: Metvu_1181.
5. Sulfoacetaldehyde => Coenzyme M. Reaction R09153. No gene is listed for this step.

## Acetyl-CoA pathway, CO2 => acetyl-CoA (module M00422, complete in this genome)
1. CO2 <=> CO. CO + H2O + 2 Oxidized ferredoxin <=> CO2 + 2 Reduced ferredoxin + 2 H+ (R07157, EC 1.2.7.4). Catalysed by anaerobic carbon-monoxide dehydrogenase, CODH/ACS complex subunit alpha: Metvu_1187; anaerobic carbon-monoxide dehydrogenase, CODH/ACS complex subunit epsilon: Metvu_1186; anaerobic carbon-monoxide dehydrogenase iron sulfur subunit: Metvu_1161, Metvu_1162, Metvu_1185; anaerobic carbon-monoxide dehydrogenase catalytic subunit: Metvu_0628.
2. CO => Acetyl-CoA. Acetyl-CoA + 5,6,7,8-Tetrahydromethanopterin <=> CoA + 5-Methyl-5,6,7,8-tetrahydromethanopterin + CO (R09096). Catalysed by acetyl-CoA decarbonylase/synthase, CODH/ACS complex subunit beta: Metvu_0967, Metvu_1184; acetyl-CoA decarbonylase/synthase, CODH/ACS complex subunit delta: Metvu_1052; acetyl-CoA decarbonylase/synthase, CODH/ACS complex subunit gamma: Metvu_1053. Alternatively: Acetyl-CoA + Tetrahydrosarcinapterin <=> CoA + 5-Methyl-H4SPT + CO (R10219). Catalysed by acetyl-CoA decarbonylase/synthase, CODH/ACS complex subunit beta: Metvu_0967, Metvu_1184; acetyl-CoA decarbonylase/synthase, CODH/ACS complex subunit delta: Metvu_1052; acetyl-CoA decarbonylase/synthase, CODH/ACS complex subunit gamma: Metvu_1053.

## Serine biosynthesis, glycerate-3P => serine (module M00020, partly present)
1. 3-Phospho-D-glycerate => 3-Phosphonooxypyruvate. 3-Phospho-D-glycerate + NAD+ <=> 3-Phosphonooxypyruvate + NADH + H+ (R01513, EC 1.1.1.95). Catalysed by D-3-phosphoglycerate dehydrogenase / 2-oxoglutarate reductase: Metvu_1427.
2. 3-Phosphonooxypyruvate => O-Phospho-L-serine. Reaction R04173. No gene is listed for this step.
3. O-Phospho-L-serine => L-Serine. O-Phospho-L-serine + H2O <=> L-Serine + Orthophosphate (R00582, EC 3.1.3.3). Catalysed by phosphoserine phosphatase: Metvu_1678.

## Further reactions
Glycine => L-Serine. 5,10-Methylenetetrahydrofolate + Glycine + H2O <=> Tetrahydrofolate + L-Serine (R00945, EC 2.1.2.1). Catalysed by glycine hydroxymethyltransferase: Metvu_0753.
2-Phospho-D-glycerate <=> Phosphoenolpyruvate. 2-Phospho-D-glycerate <=> Phosphoenolpyruvate + H2O (R00658, EC 4.2.1.11). Catalysed by enolase 1/2/3: Metvu_1625.
Oxaloacetate => (S)-Malate. (S)-Malate + NAD+ <=> Oxaloacetate + NADH + H+ (R00342, EC 1.1.1.37). Catalysed by malate dehydrogenase: Metvu_0361.
Glycerone phosphate <=> D-Fructose 1,6-bisphosphate. D-Fructose 1,6-bisphosphate <=> Glycerone phosphate + D-Glyceraldehyde 3-phosphate (R01068, EC 4.1.2.13). Catalysed by fructose 1,6-bisphosphate aldolase/phosphatase: Metvu_0943; fructose-bisphosphate aldolase / 6-deoxy-5-ketofructose 1-phosphate synthase: Metvu_0368; fructose-bisphosphate aldolase / 2-amino-3,7-dideoxy-D-threo-hept-6-ulosonate synthase: Metvu_1437.
D-Fructose 1,6-bisphosphate => D-Fructose 6-phosphate. D-Fructose 1,6-bisphosphate + H2O <=> D-Fructose 6-phosphate + Orthophosphate (R00762, EC 3.1.3.11). Catalysed by fructose 1,6-bisphosphate aldolase/phosphatase: Metvu_0943.
D-Ribulose 5-phosphate + Formaldehyde <=> D-arabino-Hex-3-ulose 6-phosphate (R05338, EC 4.1.2.43). Catalysed by 3-hexulose-6-phosphate synthase: Metvu_0541; bifunctional enzyme Fae/Hps: Metvu_1176.
D-arabino-Hex-3-ulose 6-phosphate <=> D-Fructose 6-phosphate (R05339, EC 5.3.1.27). Catalysed by 6-phospho-3-hexuloisomerase: Metvu_0392.
L-Serine => 5,10-Methylenetetrahydromethanopterin. L-Serine + 5,6,7,8-Tetrahydromethanopterin <=> 5,10-Methylenetetrahydromethanopterin + Glycine + H2O (R09099, EC 2.1.2.1). Catalysed by glycine hydroxymethyltransferase: Metvu_0753.
2-Phospho-D-glycerate <=> 3-Phospho-D-glycerate (R01518, EC 5.4.2.12). Catalysed by 2,3-bisphosphoglycerate-independent phosphoglycerate mutase: Metvu_0722, Metvu_0779.
Phosphoenolpyruvate => Enolpyruvoyl-2-diphospho-5'-guanosine. Phosphoenolpyruvate + GTP <=> Enolpyruvoyl-2-diphospho-5'-guanosine + Diphosphate (R12646, EC 2.7.7.105). Catalysed by 2-phospho-L-lactate/phosphoenolpyruvate guanylyltransferase: Metvu_0088.
Enolpyruvoyl-2-diphospho-5'-guanosine + 7,8-Didemethyl-8-hydroxy-5-deazariboflavin => Dehydro coenzyme F420-0. Enolpyruvoyl-2-diphospho-5'-guanosine + 7,8-Didemethyl-8-hydroxy-5-deazariboflavin <=> GMP + Dehydro coenzyme F420-0 (R12648, EC 2.7.8.28). Catalysed by LPPG:FO 2-phospho-L-lactate transferase: Metvu_0809.
Formate => CO2. Formate + Coenzyme F420 <=> CO2 + Reduced coenzyme F420 (R10797, EC 1.17.98.3). Catalysed by formate dehydrogenase (coenzyme F420) beta subunit: Metvu_0710; formate dehydrogenase (coenzyme F420) alpha subunit: Metvu_0711, Metvu_1163.
Formylmethanofuran => Formate. Formylmethanofuran + H2O <=> Formate + Methanofuran (R08060, EC 1.2.7.12). Catalysed by formylmethanofuran dehydrogenase subunit A: Metvu_0799; formylmethanofuran dehydrogenase subunit B: Metvu_0713, Metvu_1491; formylmethanofuran dehydrogenase subunit C: Metvu_0797; formylmethanofuran dehydrogenase subunit D: Metvu_0800; 4Fe-4S ferredoxin: Metvu_0803; 4Fe-4S ferredoxin: Metvu_0802; 4Fe-4S ferredoxin: Metvu_0801; formylmethanofuran dehydrogenase subunit E: Metvu_0708.
Links Coenzyme M + 5-Methyl-H4SPT and 2-(Methylthio)ethanesulfonate + Tetrahydrosarcinapterin. 5-Methyl-H4SPT + Coenzyme M + 2 Sodium cation(side 1) <=> Tetrahydrosarcinapterin + 2-(Methylthio)ethanesulfonate + 2 Sodium cation(side 2) (R12291, EC 7.2.1.4). Catalysed by tetrahydromethanopterin S-methyltransferase subunit A: Metvu_0154; tetrahydromethanopterin S-methyltransferase subunit B: Metvu_0153; tetrahydromethanopterin S-methyltransferase subunit C: Metvu_0152; tetrahydromethanopterin S-methyltransferase subunit D: Metvu_0151; tetrahydromethanopterin S-methyltransferase subunit E: Metvu_0150; tetrahydromethanopterin S-methyltransferase subunit F: Metvu_0155; tetrahydromethanopterin S-methyltransferase subunit G: Metvu_0156; tetrahydromethanopterin S-methyltransferase subunit H: Metvu_0157.
Acetyl-CoA => Pyruvate. 2 Reduced ferredoxin + Acetyl-CoA + CO2 + 2 H+ <=> 2 Oxidized ferredoxin + Pyruvate + CoA (R01196, EC 1.2.7.1). Catalysed by pyruvate ferredoxin oxidoreductase alpha subunit: Metvu_1159; pyruvate ferredoxin oxidoreductase beta subunit: Metvu_1160; pyruvate ferredoxin oxidoreductase delta subunit: Metvu_1158; pyruvate ferredoxin oxidoreductase gamma subunit: Metvu_1157.
Pyruvate => Phosphoenolpyruvate. ATP + Pyruvate + H2O <=> AMP + Phosphoenolpyruvate + Orthophosphate (R00199, EC 2.7.9.2). Catalysed by pyruvate, water dikinase: Metvu_0945.
Coenzyme F420 => Reduced coenzyme F420. Coenzyme F420 + Hydrogen <=> Reduced coenzyme F420 (R03025, EC 1.12.98.1). Catalysed by coenzyme F420 hydrogenase subunit alpha: Metvu_0629, Metvu_1282; coenzyme F420 hydrogenase subunit beta: Metvu_0631, Metvu_0895, Metvu_1285; coenzyme F420 hydrogenase subunit delta: Metvu_0700, Metvu_1283; coenzyme F420 hydrogenase subunit gamma: Metvu_0630, Metvu_1284.
Coenzyme F420 => Coenzyme F420-3. ATP + Coenzyme F420 + L-Glutamate <=> ADP + Coenzyme F420-3 + Orthophosphate (R09401, EC 6.3.2.32). Catalysed by gamma-F420-2:alpha-L-glutamate ligase: Metvu_1301.
5,6,7,8-Tetrahydromethanopterin + Formaldehyde => 5,10-Methylenetetrahydromethanopterin. 5,6,7,8-Tetrahydromethanopterin + Formaldehyde <=> 5,10-Methylenetetrahydromethanopterin + H2O (R08058, EC 4.2.1.147). Catalysed by bifunctional enzyme Fae/Hps: Metvu_1176.
D-Fructose 6-phosphate => D-Fructose 1,6-bisphosphate. ADP + D-Fructose 6-phosphate <=> AMP + D-Fructose 1,6-bisphosphate (R05805, EC 2.7.1.146). Catalysed by ADP-dependent phosphofructokinase/glucokinase: Metvu_0786.

## Other genes on the map
Metvu_0146: methyl-coenzyme M reductase operon protein D [K03422]
Metvu_0147: methyl-coenzyme M reductase I operon protein C [K03421]
Metvu_1123: methyl coenzyme M reductase system, component A2 [K00400]
Metvu_1195: methyl-coenzyme M reductase operon protein D [K03422]
Metvu_1469: ABC transporter releated protein [K00400]

## Compounds on the reference map, across all species
CO2; Pyruvate; Acetyl-CoA; Acetate; Oxaloacetate; Glycine; Glyoxylate; Formate; L-Serine; Formaldehyde; Phosphoenolpyruvate; L-Tyrosine; D-Fructose 6-phosphate; Tetrahydrofolate; Glycerone phosphate; D-Glyceraldehyde 3-phosphate; Methanol; 5,10-Methylenetetrahydrofolate; (S)-Malate; Hydroxypyruvate; Glycerone; 3-Phospho-D-glycerate; D-Ribulose 5-phosphate; Methylamine; Acetyl phosphate; D-Xylulose 5-phosphate; CO; D-Glycerate; 2-Oxoadipate; D-Fructose 1,6-bisphosphate; Tyramine; Dimethylamine; Trimethylamine; Sulfoacetaldehyde; 2-Phospho-D-glycerate; Methanofuran; Coenzyme F420; Formylmethanofuran; O-Phospho-L-serine; S-Formylglutathione; N-Methyl-L-glutamate; Reduced coenzyme F420; Trimethylamine N-oxide; 5,6,7,8-Tetrahydromethanopterin; 5-Formyl-5,6,7,8-tetrahydromethanopterin; Methane; 3-Phosphonooxypyruvate; Coenzyme M; 2-(Methylthio)ethanesulfonate; 5,10-Methenyltetrahydromethanopterin; L-Malyl-CoA; 5,10-Methylenetetrahydromethanopterin; 5-Methyl-5,6,7,8-tetrahydromethanopterin; Coenzyme B; 5-Amino-6-(1-D-ribitylamino)uracil; Coenzyme M 7-mercaptoheptanoylthreonine-phosphate heterodisulfide; 3-Sulfopyruvate; D-arabino-Hex-3-ulose 6-phosphate; (2R)-O-Phospho-3-sulfolactate; (2R)-3-Sulfolactate; S-(Hydroxymethyl)glutathione; (R)-(Homo)2-citrate; 2-Oxopimelate; 2-Oxosuberate; 7-Oxoheptanoic acid; 7-Mercaptoheptanoic acid; 7-Mercaptoheptanoylthreonine; (-)-threo-Iso(homo)2-citrate; (R)-(Homo)3-citrate; (-)-threo-Iso(homo)3-citrate; 5-Methyl-H4SPT; Tetrahydrosarcinapterin; Coenzyme F420-3; Coenzyme F420-1; Coenzyme F420-0; 7,8-Didemethyl-8-hydroxy-5-deazariboflavin; (2S)-Lactyl-2-diphospho-5'-guanosine; (2S)-2-Phospholactate; cis-(Homo)2-aconitate; cis-(Homo)3-aconitate; gamma-Glutamyltyramine; (5-Formylfuran-3-yl)methyl phosphate; [5-(Aminomethyl)furan-3-yl]methyl phosphate; [5-(Aminomethyl)furan-3-yl]methyl diphosphate; (4-{4-[2-(gamma-L-Glutamylamino)ethyl]phenoxymethyl}furan-2-yl)methanamine; 5-Amino-5-(4-hydroxybenzyl)-6-(D-ribitylimino)-5,6-dihydrouracil; Dehydro coenzyme F420-0; Enolpyruvoyl-2-diphospho-5'-guanosine

## Modules complete in this genome
Coenzyme M biosynthesis (M00358)
F420 biosynthesis, archaea (M00378)
Acetyl-CoA pathway, CO2 => acetyl-CoA (M00422)
2-Oxocarboxylic acid chain extension, 2-oxoglutarate => 2-oxoadipate => 2-oxopimelate => 2-oxosuberate (M00608)
Methanogenesis, CO2 => methane (M00567)
Methanofuran biosynthesis (M00935)

## Related pathways
Glycolysis / Gluconeogenesis; Pentose phosphate pathway; Glycine, serine and threonine metabolism; Lysine biosynthesis; Glyoxylate and dicarboxylate metabolism; Other carbon fixation pathways; Riboflavin metabolism; Folate biosynthesis; Nitrogen metabolism; Sulfur metabolism
